(R,R)-butane-2,3-diol biosynthesis in Aspergillus ellipticus CBS 707.79

Class: Polyol metabolism. Proteins placed by automatic annotation (unreviewed entries).

Sub-pathway: (R,R)-butane-2,3-diol from pyruvate
Step 2 of 3: acetolactate decarboxylase (EC 4.1.1.5). Genes: BO71DRAFT_403742 (A0A319CTR7), BO71DRAFT_377122 (A0A319DDX1)
  (2S)-2-acetolactate + H(+) = (R)-acetoin + CO2 [RHEA:21580]
